O-Antigen repeat unit biosynthesis - Hymenobacter swuensis
KEGG pathway hsw00542
Organism: Hymenobacter swuensis (Prokaryotes > Bacteria > Bacteroidota > Hymenobacter)
Projected from a reference pathway through KEGG orthologs, so not all of it need apply to this organism.
Class: Metabolism > Glycan biosynthesis and metabolism

[Genes]
Hsw_0269: glycosyltransferase/acetylmuramyl pentapeptide phosphotransferase [K02851; EC 2.7.8.33, 2.7.8.35]
